D-glycero-D-manno-heptose 7-phosphate biosynthesis in Candidatus Photodesmus blepharonis

Class: Carbohydrate biosynthesis. Proteins placed by automatic annotation (unreviewed entries).

Sub-pathway: D-glycero-alpha-D-manno-heptose 7-phosphate and D-glycero-beta-D-manno-heptose 7-phosphate from sedoheptulose 7-phosphate
Step 1 of 1: D-sedoheptulose-7-phosphate isomerase (EC 5.3.1.28). Genes: gmhA (CF67_19024, A0A084CNK9)
  2 D-sedoheptulose 7-phosphate = D-glycero-alpha-D-manno-heptose 7-phosphate + D-glycero-beta-D-manno-heptose 7-phosphate [RHEA:27489]
